7,8-dihydroneopterin triphosphate biosynthesis in Aspergillus wentii DTO 134E9

Class: Cofactor biosynthesis. Proteins placed by automatic annotation (unreviewed entries).

Other members. Genes: ASPWEDRAFT_115908 (A0A1L9RDH7), ASPWEDRAFT_43543 (A0A1L9REX8)
